CDP-diacylglycerol biosynthesis in Johnsonella ignava ATCC 51276

Class: Phospholipid metabolism. Proteins placed by automatic annotation (unreviewed entries).

Sub-pathway: CDP-diacylglycerol from sn-glycerol 3-phosphate
Step 3 of 3: phosphatidate cytidylyltransferase (EC 2.7.7.41). Genes: HMPREF9333_00301 (G5GFG2)
  a 1,2-diacyl-sn-glycero-3-phosphate + CTP + H(+) = a CDP-1,2-diacyl-sn-glycerol + diphosphate [RHEA:16229]
